Fatty acid beta-oxidation in Gallibacterium salpingitidis

Class: Lipid metabolism. Proteins placed by automatic annotation (unreviewed entries).

Member: 3-hydroxyacyl-CoA dehydrogenase (EC 1.1.1.35). Genes: QS62_03040 (A0A1A7P0K9)
  a (3S)-3-hydroxyacyl-CoA + NAD(+) = a 3-oxoacyl-CoA + NADH + H(+) [RHEA:22432]
